Protein biosynthesis > ribosome biogenesis > large ribosomal subunit (LSU)
Erigeron canadensis, MapMan bin assignment (PLAZA 5.0)

Identifier: 17.1.2
Parent bin: Protein biosynthesis > ribosome biogenesis
Child terms with annotated genes: Protein biosynthesis > ribosome biogenesis > large ribosomal subunit (LSU) > LSU proteome (128); Protein biosynthesis > ribosome biogenesis > large ribosomal subunit (LSU) > LSU processome (51)

Protein biosynthesis > ribosome biogenesis > large ribosomal subunit (LSU) > LSU proteome (128):
- ECA232G3550
- ECA240G3076
- ECA234G0736
- ECA236G0924
- ECA236G3330
- ECA246G0216
- ECA236G4233
- ECA236G3700
- ECA232G3199
- ECA232G3288
- ECA233G4703
- ECA232G3223
- ECA236G0025
- ECA247G4011
- ECA248G0417
- ECA246G3291
- ECA232G0961
- ECA234G4259
- ECA233G2189
- ECA246G3131
- ECA234G4803
- ECA248G0801
- ECA247G2029
- ECA234G0989
- ECA238G3367
- ECA236G0831
- ECA234G3360
- ECA247G0727
- ECA238G0240
- ECA236G4041
- ECA232G4581
- ECA246G0541
- ECA236G0271
- ECA238G3490
- ECA246G0796
- ECA236G1329
- ECA234G3507
- ECA240G1489
- ECA240G1406
- ECA236G2417
- ECA247G2132
- ECA233G5964
- ECA247G3496
- ECA240G3644
- ECA236G3898
- ECA240G1355
- ECA234G2949
- ECA233G4111
- ECA238G0829
- ECA248G0784
- ECA248G2990
- ECA247G1786
- ECA248G0702
- ECA234G3329
- ECA233G0096
- ECA236G3241
- ECA238G4766
- ECA248G2248
- ECA240G1672
- ECA246G1083
- ECA234G3619
- ECA248G2514
- ECA240G4192
- ECA247G2953
- ECA248G1146
- ECA232G1446
- ECA246G5007
- ECA233G3724
- ECA233G0438
- ECA234G2043
- ECA246G5276
- ECA234G0334
- ECA238G1417
- ECA234G1102
- ECA238G3368
- ECA234G0211
- ECA233G2138
- ECA233G0444
- ECA233G5597
- ECA247G0405
- ECA238G0252
- ECA232G3007
- ECA248G1872
- ECA248G0487
- ECA240G0894
- ECA247G0790
- ECA232G3652
- ECA240G0356
- ECA240G3308
- ECA248G0243
- ECA232G1707
- ECA232G1967
- ECA236G4354
- ECA232G2171
- ECA246G4066
- ECA233G5184
- ECA236G1504
- ECA232G0960
- ECA234G0834
- ECA234G2625
- ECA240G2155
- ECA240G1680
- ECA236G4521
- ECA238G3833
- ECA236G0914
- ECA248G1557
- ECA248G1190
- ECA236G1675
- ECA247G0209
- ECA233G0022
- ECA247G0027
- ECA240G0673
- ECA233G2270
- ECA236G3727
- ECA247G0416
- ECA236G1873
- ECA236G0228
- ECA234G1009
- ECA234G2722
- ECA247G1278
- ECA238G3727
- ECA248G1625
- ECA236G4472
- ECA232G1104
- ECA236G4301
- ECA246G3708
- ECA233G5250
- ECA238G0670

Protein biosynthesis > ribosome biogenesis > large ribosomal subunit (LSU) > LSU processome (51):
ECA232G0694, ECA232G1214, ECA232G1503, ECA232G3855, ECA232G3953, ECA232G4141, ECA233G2114, ECA233G2238, ECA233G3127, ECA233G3664, ECA233G4676, ECA233G4849, ECA233G5254, ECA233G5263, ECA233G6065, ECA233G6155, ECA234G0656, ECA234G0804, ECA234G0903, ECA234G1920, ECA234G3512, ECA234G3781, ECA234G4551, ECA236G1159, ECA236G1375,
ECA236G1837, ECA236G3056, ECA236G3864, ECA236G4689, ECA236G4812, ECA236G5112, ECA238G0492, ECA238G3482, ECA238G3826, ECA238G4124, ECA240G0083, ECA240G1354, ECA246G0440, ECA246G1371, ECA246G3112, ECA246G3231, ECA246G3545, ECA246G4346, ECA246G4485, ECA246G4618, ECA247G0053, ECA247G1587, ECA248G0052, ECA248G0890, ECA248G2726,
ECA248G3114
